Organism: Eucalyptus grandis
Source: MapMan bin assignment (PLAZA 5.0)

Genes assigned to this bin (4):
- LOC104421260 (arogenate dehydratase/prephenate dehydratase 6, chloroplastic)
- LOC104421693 (arogenate dehydratase/prephenate dehydratase 2, chloroplastic)
- LOC104435317 (arogenate dehydratase/prephenate dehydratase 1, chloroplastic)
- LOC104445701 (arogenate dehydratase/prephenate dehydratase 1, chloroplastic)

MapMan bin: Amino acid metabolism > biosynthesis > shikimate family > phenylalanine and tyrosine > arogenate dehydratase (ADT)
Identifier: 4.1.5.2.4
Parent bin: Amino acid metabolism > biosynthesis > shikimate family > phenylalanine and tyrosine
